# Secondary metabolism > phenolics > flavonoid biosynthesis > flavones

Organism: Oryza sativa Kitaake
Source: MapMan bin assignment (PLAZA 5.0)

Secondary metabolism > phenolics > flavonoid biosynthesis > flavones > type-I flavone synthase (2):
OsKitaake03g019500 OsKitaake04g236300

Identifier: 9.2.2.4
Parent bin: Secondary metabolism > phenolics > flavonoid biosynthesis
Child terms with annotated genes: Secondary metabolism > phenolics > flavonoid biosynthesis > flavones > type-I flavone synthase (2)
